L-methionine biosynthesis via de novo pathway in Humisphaera borealis

Class: Amino-acid biosynthesis. Proteins placed by automatic annotation (unreviewed entries).

Sub-pathway: L-homoserine from L-aspartate
Step 1 of 3: aspartate kinase (EC 2.7.2.4). Genes: IPV69_17570 (A0A7M2WSA9)
  L-aspartate + ATP = 4-phospho-L-aspartate + ADP [RHEA:23776]
Step 2 of 3: aspartate-semialdehyde dehydrogenase (EC 1.2.1.11). Genes: asd (IPV69_12605, A0A7M2X5Q6)
  L-aspartate 4-semialdehyde + phosphate + NADP(+) = 4-phospho-L-aspartate + NADPH + H(+) [RHEA:24284]
Step 3 of 3: homoserine dehydrogenase (EC 1.1.1.3). Genes: IPV69_12665 (A0A7M2X531)
  L-homoserine + NADP(+) = L-aspartate 4-semialdehyde + NADPH + H(+) [RHEA:15761]

Sub-pathway: L-methionine from L-homocysteine (MetH route)
Step 1 of 1: methionine synthase (EC 2.1.1.13). Genes: metH (IPV69_22980, A0A7M2WUT2)
  (6S)-5-methyl-5,6,7,8-tetrahydrofolate + L-homocysteine = (6S)-5,6,7,8-tetrahydrofolate + L-methionine [RHEA:11172]
